Riboflavin metabolism - Vitreoscilla filiformis
KEGG pathway vff00740
Organism: Vitreoscilla filiformis (Prokaryotes > Bacteria > Betaproteobacteria > Vitreoscilla)
Projected from a reference pathway through KEGG orthologs, so not all of it need apply to this organism.
Class: Metabolism > Metabolism of cofactors and vitamins

Riboflavin biosynthesis, plants and bacteria, GTP => riboflavin/FMN/FAD (module M00125, complete in this genome)
Step 1: GTP => 2,5-Diamino-6-(5-phospho-D-ribosylamino)pyrimidin-4(3H)-one. GTP + 4 H2O <=> Formate + 2,5-Diamino-6-(5-phospho-D-ribosylamino)pyrimidin-4(3H)-one + 2 Orthophosphate (R00425, EC 3.5.4.25). Catalysed by 3,4-dihydroxy 2-butanone 4-phosphate synthase / GTP cyclohydrolase II: VITFI_CDS2019.
Step 2: 2,5-Diamino-6-(5-phospho-D-ribosylamino)pyrimidin-4(3H)-one => 5-Amino-6-(5'-phosphoribosylamino)uracil. 2,5-Diamino-6-(5-phospho-D-ribosylamino)pyrimidin-4(3H)-one + H2O <=> 5-Amino-6-(5'-phosphoribosylamino)uracil + Ammonia (R03459, EC 3.5.4.26). Catalysed by diaminohydroxyphosphoribosylaminopyrimidine deaminase / 5-amino-6-(5-phosphoribosylamino)uracil reductase: VITFI_CDS2020.
Step 3: 5-Amino-6-(5'-phosphoribosylamino)uracil => 5-Amino-6-(5'-phospho-D-ribitylamino)uracil. 5-Amino-6-(5'-phospho-D-ribitylamino)uracil + NADP+ <=> 5-Amino-6-(5'-phosphoribosylamino)uracil + NADPH + H+ (R03458, EC 1.1.1.193). Catalysed by diaminohydroxyphosphoribosylaminopyrimidine deaminase / 5-amino-6-(5-phosphoribosylamino)uracil reductase: VITFI_CDS2020.
Step 4: 5-Amino-6-(5'-phospho-D-ribitylamino)uracil => 5-Amino-6-(1-D-ribitylamino)uracil. 5-Amino-6-(5'-phospho-D-ribitylamino)uracil + H2O <=> 5-Amino-6-(1-D-ribitylamino)uracil + Orthophosphate (R07280, EC 3.1.3.104). Catalysed by FMN hydrolase / 5-amino-6-(5-phospho-D-ribitylamino)uracil phosphatase: VITFI_CDS1423.
Step 5: New starting compound: D-Ribulose 5-phosphate => L-3,4-Dihydroxybutan-2-one 4-phosphate. D-Ribulose 5-phosphate <=> L-3,4-Dihydroxybutan-2-one 4-phosphate + Formate (R07281, EC 4.1.99.12). Catalysed by 3,4-dihydroxy 2-butanone 4-phosphate synthase / GTP cyclohydrolase II: VITFI_CDS2019.
Step 6: 5-Amino-6-(1-D-ribitylamino)uracil + L-3,4-Dihydroxybutan-2-one 4-phosphate => 6,7-Dimethyl-8-(D-ribityl)lumazine. 5-Amino-6-(1-D-ribitylamino)uracil + L-3,4-Dihydroxybutan-2-one 4-phosphate <=> 6,7-Dimethyl-8-(D-ribityl)lumazine + 2 H2O + Orthophosphate (R04457, EC 2.5.1.78). Catalysed by 6,7-dimethyl-8-ribityllumazine synthase: VITFI_CDS2018.
Step 7: 6,7-Dimethyl-8-(D-ribityl)lumazine => Riboflavin. 2 6,7-Dimethyl-8-(D-ribityl)lumazine <=> Riboflavin + 5-Amino-6-(1-D-ribitylamino)uracil (R00066, EC 2.5.1.9). Catalysed by riboflavin synthase: VITFI_CDS0536.
Step 8: Riboflavin => FMN. ATP + Riboflavin <=> ADP + FMN (R00549, EC 2.7.1.26). Catalysed by riboflavin kinase / FMN adenylyltransferase: VITFI_CDS1565.
Step 9: FMN => FAD. ATP + FMN <=> Diphosphate + FAD (R00161, EC 2.7.7.2). Catalysed by riboflavin kinase / FMN adenylyltransferase: VITFI_CDS1565.

Further reactions
- FMN => Riboflavin. FMN + H2O <=> Riboflavin + Orthophosphate (R00548, EC 3.1.3.102). Catalysed by FMN hydrolase / 5-amino-6-(5-phospho-D-ribitylamino)uracil phosphatase: VITFI_CDS1423.
- Reduced FMN => Dimethylbenzimidazole. Reduced FMN + Oxygen <=> Dimethylbenzimidazole + D-Erythrose 4-phosphate + H2O (R09083, EC 1.13.11.79). Catalysed by 5,6-dimethylbenzimidazole synthase: VITFI_CDS3318.
- Dimethylallyl phosphate + Reduced FMN => Prenylated FMNH2. Dimethylallyl phosphate + Reduced FMN <=> Prenylated FMNH2 + Orthophosphate (R11225, EC 2.5.1.129). Catalysed by flavin prenyltransferase: VITFI_CDS3108.
- Dimethylallyl diphosphate => Dimethylallyl phosphate. Dimethylallyl diphosphate + H2O <=> Dimethylallyl phosphate + Orthophosphate (R12896, EC 3.6.1.-). Catalysed by ADP-ribose diphosphatase: VITFI_CDS1966.

Modules complete in this genome
- Riboflavin biosynthesis, plants and bacteria, GTP => riboflavin/FMN/FAD (M00125)
